Ribosome 50S subunit in Pseudactinotalea HY158

Genome GCF_009660225.1 (Actinomycetota); 32 of 33 orthologous groups present.

- RplA, Ribosomal protein L1 (COG0081): GCE65_RS13760 (WP_152910160.1, 238 aa)
- RplB, Ribosomal protein L2 (COG0090): GCE65_RS13680 (WP_152910148.1, 278 aa)
- RplC, Ribosomal protein L3 (COG0087): GCE65_RS13695 (WP_152910150.1, 221 aa)
- RplD, Ribosomal protein L4 (COG0088): GCE65_RS13690 (WP_305071541.1, 228 aa)
- RplE, Ribosomal protein L5 (COG0094): GCE65_RS13635 (WP_152910139.1, 188 aa)
- RplF, Ribosomal protein L6P/L9E (COG0097): GCE65_RS13620 (WP_152910136.1, 179 aa)
- RplI, Ribosomal protein L9 (COG0359): GCE65_RS15905 (WP_152910058.1, 151 aa)
- RplJ, Ribosomal protein L10 (COG0244): GCE65_RS13755 (WP_152910159.1, 176 aa)
- RplK, Ribosomal protein L11 (COG0080): GCE65_RS13765 (WP_152910161.1, 143 aa)
- RplL, Ribosomal protein L7/L12 (COG0222): GCE65_RS13750 (WP_152910158.1, 128 aa)
- RplM, Ribosomal protein L13 (COG0102): GCE65_RS13540 (WP_153878764.1, 147 aa)
- RplN, Ribosomal protein L14 (COG0093): GCE65_RS13645 (WP_152910141.1, 122 aa)
- RplO, Ribosomal protein L15 (COG0200): GCE65_RS13600 (WP_152910132.1, 161 aa)
- RplP, Ribosomal protein L16/L10AE (COG0197): GCE65_RS13660 (WP_152910144.1, 139 aa)
- RplQ, Ribosomal protein L17 (COG0203): GCE65_RS13555 (WP_152910126.1, 174 aa)
- RplR, Ribosomal protein L18 (COG0256): GCE65_RS13615 (WP_152910135.1, 126 aa)
- RplS, Ribosomal protein L19 (COG0335): GCE65_RS10610 (WP_152818396.1, 116 aa)
- RplT, Ribosomal protein L20 (COG0292): GCE65_RS09965 (WP_153878288.1, 126 aa)
- RplU, Ribosomal protein L21 (COG0261): GCE65_RS05510 (WP_228760187.1, 102 aa)
- RplV, Ribosomal protein L22 (COG0091): GCE65_RS13670 (WP_153878773.1, 122 aa)
- RplW, Ribosomal protein L23 (COG0089): GCE65_RS13685 (WP_194928717.1, 100 aa)
- RplX, Ribosomal protein L24 (COG0198): GCE65_RS13640 (WP_153878771.1, 113 aa)
- RplY, Ribosomal protein L25 (general stress protein Ctc) (COG1825): GCE65_RS03460 (WP_228760096.1, 207 aa)
- RpmA, Ribosomal protein L27 (COG0211): GCE65_RS05515 (WP_152910393.1, 84 aa)
- RpmB, Ribosomal protein L28 (COG0227): GCE65_RS05385 (WP_153877658.1, 63 aa)
- RpmC, Ribosomal protein L29 (COG0255): GCE65_RS13655 (WP_152910143.1, 80 aa)
- RpmD, Ribosomal protein L30/L7E (COG1841): GCE65_RS13605 (WP_153878770.1, 60 aa)
- RpmE, Ribosomal protein L31 (COG0254): GCE65_RS11625 (WP_152909934.1, 83 aa)
- RpmG, Ribosomal protein L33 (COG0267): GCE65_RS13815 (WP_153878783.1, 56 aa)
- RpmH, Ribosomal protein L34 (COG0230): GCE65_RS16095 (WP_153879089.1, 45 aa)
- RpmI, Ribosomal protein L35 (COG0291): GCE65_RS09970 (WP_152818296.1, 64 aa)
- RpmJ, Ribosomal protein L36 (COG0257): GCE65_RS13575 (WP_152910128.1, 37 aa)
Not found in this genome: RpmF (COG0333)
